One subsystem of EMBL GEMs Marinomonas fungiae JCM 18476, a genome-scale metabolic model of Marinomonas fungiae JCM 18476: 5 reactions and 3 genes.
The model file names no subsystems; reactions are grouped by the subsystem or pathway that their identifiers have in BiGG, VMH, KEGG or MetaCyc, so a group may be only a fragment of its pathway.

1. Aldehyde dehydrogenase  propanal  NAD
   H2O + Nicotinamide adenine dinucleotide + Propanal → 2 H+ + Nicotinamide adenine dinucleotide - reduced + Propionate (n-C3:0)  (cytosol)
   Genes: WP_055463104.1

2. Aldehyde dehydrogenase  aminoacetaldehyde  NAD
   H2O + Nicotinamide adenine dinucleotide + Aminoacetaldehyde → Glycine + H+ + Nicotinamide adenine dinucleotide - reduced  (cytosol)
   Genes: WP_055463104.1

3. Glyoxalate carboligase, EC 4.1.1.47
   2 Glyoxylate + H+ → CO2 + 2 Hydroxy 3 oxopropanoate  (cytosol)

4. 2 hydroxy 3 oxopropionate reductase  NAD, EC 1.1.1, 1.1.1.60
   (R)-Glycerate + Nicotinamide adenine dinucleotide ⇌ H+ + Nicotinamide adenine dinucleotide - reduced + 2 Hydroxy 3 oxopropanoate  (cytosol)
   Genes: WP_055463416.1

5. Maltodextrin glucosidase  dextrin
   2 H2O + Dextrin → 2 D-Glucose  (cytosol)
   Genes: WP_055464406.1

Genes: WP_055463104.1, WP_055463416.1, WP_055464406.1

Subsystem: Carbohydrates and related molecules